Organism: Zhouia amylolytica AD3. Proteins placed by automatic annotation (unreviewed entries).

Sub-pathway: (S)-dihydroorotate from bicarbonate
Step 1 of 3: carbamoyl-phosphate synthase (glutamine-hydrolyzing) (EC 6.3.5.5); glutaminase (EC 3.5.1.2). Genes: carA (P278_01870, W2UTD9)
  hydrogencarbonate + L-glutamine + 2 ATP + H2O = carbamoyl phosphate + L-glutamate + 2 ADP + phosphate + 2 H(+) [RHEA:18633]
  L-glutamine + H2O = L-glutamate + NH4(+) [RHEA:15889]
Step 2 of 3: aspartate carbamoyltransferase (EC 2.1.3.2). Genes: pyrB (P278_06450, W2UTA5)
  carbamoyl phosphate + L-aspartate = N-carbamoyl-L-aspartate + phosphate + H(+) [RHEA:20013]

Sub-pathway: orotate from (S)-dihydroorotate (quinone route)
Step 1 of 1: dihydroorotate dehydrogenase (quinone) (EC 1.3.5.2). Genes: pyrD (P278_04370, W2UU00)
  (S)-dihydroorotate + a quinone = orotate + a quinol [RHEA:30187]

Sub-pathway: UMP from orotate
Step 1 of 2: orotate phosphoribosyltransferase (EC 2.4.2.10). Genes: pyrE (P278_02860, W2URS8)
  orotidine 5'-phosphate + diphosphate = orotate + 5-phospho-alpha-D-ribose 1-diphosphate [RHEA:10380]
Step 2 of 2: orotidine-5'-phosphate decarboxylase (EC 4.1.1.23). Genes: P278_19860 (W2UP32)
  orotidine 5'-phosphate + H(+) = UMP + CO2 [RHEA:11596]

Pathway: UMP biosynthesis via de novo pathway (pyrimidine metabolism) in Zhouia amylolytica AD3.
